Pathway: Glycerolipid metabolism - Rhodococcus ruber
KEGG pathway rrz00561
Organism: Rhodococcus ruber (Prokaryotes > Bacteria > Actinomycetota > Rhodococcus)
Genes are placed on KEGG's reference pathway by orthology. The organism may not use every step.
Class: Metabolism > Lipid metabolism

## Reactions
sn-Glycerol 3-phosphate => 1-Acyl-sn-glycerol 3-phosphate. sn-Glycerol 3-phosphate + Acyl-CoA <=> 1-Acyl-sn-glycerol 3-phosphate + CoA (R00851, EC 2.3.1.15). Catalysed by glycerol-3-phosphate O-acyltransferase: CS378_21020.
1-Acyl-sn-glycerol 3-phosphate => Phosphatidate. Phosphatidate + CoA <=> 1-Acyl-sn-glycerol 3-phosphate + Acyl-CoA (R02241, EC 2.3.1.51). Catalysed by 1-acyl-sn-glycerol-3-phosphate acyltransferase: CS378_05120.
1,2-Diacyl-sn-glycerol => Triacylglycerol. Triacylglycerol + CoA <=> 1,2-Diacyl-sn-glycerol + Acyl-CoA (R02251, EC 2.3.1.20). Catalysed by wax synthase / diacylglycerol O-acyltransferase: CS378_00645, CS378_00670, CS378_02085, CS378_02090, CS378_02540, CS378_04655, CS378_06695, CS378_12725, CS378_18025, CS378_21120, CS378_24795; diacylglycerol O-acyltransferase / trehalose O-mycolyltransferase / mycolyltransferase Ag85: CS378_17670, CS378_21085.
1-Acylglycerol => Glycerol. 1-Acylglycerol + H2O <=> Glycerol + Fatty acid (R01351, EC 3.1.1.23). Catalysed by acylglycerol lipase: CS378_13935.
sn-Glycerol 3-phosphate => Glycerol. sn-Glycerol 3-phosphate + H2O <=> Glycerol + Orthophosphate (R00841, EC 3.1.3.21). Catalysed by glycerol-1-phosphatase: CS378_03950.
Glycerol => sn-Glycerol 3-phosphate. ATP + Glycerol <=> ADP + sn-Glycerol 3-phosphate (R00847, EC 2.7.1.30). Catalysed by glycerol kinase: glpK (CS378_07035).
1,2-Diacyl-sn-glycerol => Phosphatidate. ATP + 1,2-Diacyl-sn-glycerol <=> ADP + Phosphatidate (R02240, EC 2.7.1.107). Catalysed by diacylglycerol kinase (ATP): CS378_01660.
D-Glyceraldehyde <=> D-Glycerate. D-Glyceraldehyde + NAD+ + H2O <=> D-Glycerate + NADH + H+ (R01752, EC 1.2.1.3). Catalysed by aldehyde dehydrogenase (NAD+): CS378_04105, CS378_10860, CS378_10900, CS378_12355, CS378_14175, CS378_14350, CS378_20930, CS378_24715.
D-Glycerate => 2-Phospho-D-glycerate. D-Glycerate + ATP <=> 2-Phospho-D-glycerate + ADP (R08572, EC 2.7.1.165). Catalysed by glycerate 2-kinase: CS378_23820.
Glycerol <=> D-Glyceraldehyde. Glycerol + NADP+ <=> D-Glyceraldehyde + NADPH + H+ (R01041, EC 1.1.1.2). Catalysed by alcohol dehydrogenase (NADP+): CS378_09235.

## Compounds on the reference map, across all species
UDP-glucose; Acyl-CoA; sn-Glycerol 3-phosphate; D-Glucose 1-phosphate; Glycerone phosphate; Glycerol; Fatty acid; Acyl-[acyl-carrier protein]; Glycerone; 3-Phospho-D-glycerate; D-Glycerate; Phosphatidate; Triacylglycerol; D-Glyceraldehyde; 2-Phospho-D-glycerate; 1,2-Diacyl-sn-glycerol; 1-Acyl-sn-glycerol 3-phosphate; 3-Hydroxypropanal; 1-Acylglycerol; Acyl phosphate; Propane-1,3-diol; 1,2-Diacyl-3-beta-D-galactosyl-sn-glycerol; 3-D-Glucosyl-1,2-diacylglycerol; 2-Acyl-3-O-(beta-D-galactosyl)-sn-glycerol; 1,2-Diacyl-3-[3-(alpha-D-N-acetylneuraminyl)-beta-D-galactosyl]-sn-glycerol; 3-beta-D-Galactosyl-sn-glycerol; Digalactosyl-diacylglycerol; Acyl1-monogalactosyl-diacylglycerol; Diglucosyldiacylglycerol; Glycerophosphoglycoglycerolipid; Lipoteichoic acid; 1,2-Diacyl-3-alpha-D-glucosyl-sn-glycerol; alpha-Kojibiosyldiacylglycerol; UDP-6-sulfoquinovose; Sulfoquinovosyldiacylglycerol; Glycerophosphoglycoglycerolipid; Lipoteichoic acid; 1,2-Diacyl-3-O-[beta-D-galactosyl-(1->6)-beta-D-galactosyl]-sn-glycerol

## Related pathways
Glycolysis / Gluconeogenesis; Fatty acid degradation; Glycerophospholipid metabolism
